Organism: Nicotiana sylvestris
Source: PlantRegMap

Genes with the motif in their promoter (1002):
LOC104219590, LOC104242273, LOC104247871, LOC104248938, LOC104247175, LOC104213752, LOC104222240, LOC104211702, LOC104213911, LOC104250145, LOC104236486, LOC104215650, LOC104223916, LOC104217664, LOC104219228, LOC104225672, LOC104231274, LOC104228263, LOC104234003, LOC104216327, LOC104243550, LOC104231046, LOC104223840, LOC104241512, LOC104219366,
LOC104242159, LOC104231596, LOC104225579, LOC104223662, LOC104211288, LOC104248750, LOC104239847, LOC104226940, LOC104238246, LOC104231486, LOC104215939, LOC104228816, LOC104216253, LOC104214931, LOC104225812, LOC104225644, LOC104238227, LOC104220553, LOC104237743, LOC104241289, LOC104216502, LOC104239352, LOC104217492, LOC104220655, LOC104238607,
LOC104229099, LOC104234693, LOC104225214, LOC104238021, LOC104214217, LOC104219350, LOC104233009, LOC104230192, LOC104214264, LOC104238929, LOC104235727, LOC104224653, LOC104213466, LOC104241968, LOC104218601, LOC104238245, LOC104210601, LOC104236052, LOC104238619, LOC104224647, LOC104214641, LOC104215998, LOC104247109, LOC104249995, LOC104210453,
LOC104243760, LOC104215244, LOC104239538, LOC104229241, LOC104219216, LOC104220209, LOC104236454, LOC104211989, LOC104248192, LOC104240289, LOC104210964, LOC104234911, LOC104225991, LOC104214216, LOC104215058, LOC104228239, LOC104226971, LOC104215830, LOC104228175, LOC104244708, LOC104247801, LOC104238350, LOC104210774, LOC104240040, LOC104233998,
LOC104224516, LOC104248641, TRNAY-GUA, LOC104238900, LOC104218231, LOC104221998, LOC104242393, LOC104211315, LOC104245408, LOC104228134, LOC104239732, LOC104224253, LOC104225523, LOC104224278, LOC104245663, LOC104220751, LOC104247136, LOC104226629, LOC104212907, LOC104219114, LOC104227853, LOC104213682, LOC104223491, LOC104243706, LOC104248475,
LOC104224904, LOC104217270, LOC104230407, LOC104224585, LOC104211707, LOC104210630, LOC104219381, LOC104244328, LOC104237585, LOC104245629, LOC104248674, LOC104210989, LOC104223148, LOC104224196, LOC104236524, LOC104237587, LOC104241605, LOC104212753, LOC104226742, LOC104238565, LOC104245416, LOC104214268, LOC104222710, LOC104235011, LOC104217297,
LOC104220938, LOC104235564, LOC104239695, LOC104233976, LOC104221304, LOC104233602, LOC104243705, LOC104231144, LOC104244568, LOC104236976, LOC104216358, LOC104233991, LOC104210880, LOC104215651, LOC104229261, LOC104210879, LOC104247221, LOC104246259, LOC104250016, LOC104229425, LOC104231974, LOC104242193, LOC104240890, LOC104242916, LOC104213738,
LOC104211710, LOC104236868, LOC104234795, LOC104249185, LOC104236217, LOC104227093, LOC104217322, LOC104214836, LOC104226770, LOC104228809, LOC104229203, LOC104224074, LOC104242185, LOC104212606, LOC104242321, LOC104246797, LOC104226883, LOC104213867, LOC104240471, LOC104216898, LOC104224838, LOC104241230, LOC104243701, LOC104220948, LOC104246546,
LOC104246022, LOC104231689, LOC104214648, LOC104246887, LOC104210951, LOC104244657, LOC104231176, LOC104242741, LOC104247485, LOC104215710, LOC104219259, LOC104214488, LOC104243373, LOC104248582, LOC104246990, LOC104243157, LOC104217927, LOC104222406, LOC104241185, LOC104219802, LOC104228580, LOC104212216, LOC104225652, LOC104229221, LOC104234009,
LOC104210605, LOC104218724, LOC104243214, LOC104218620, LOC104214509, LOC104236119, LOC104248040, LOC104235835, LOC104227843, LOC104228933, LOC104239936, LOC104222638, LOC104229301, LOC104225836, LOC104219309, LOC104217304, LOC104247744, LOC104214375, LOC104250040, LOC104232624, LOC104232074, LOC104220969, LOC104227095, LOC104217069, LOC104224772,
LOC104222791, rps4, LOC104242783, LOC104228718, LOC104217208, LOC104249883, LOC104240980, LOC104239849, LOC104212967, LOC104236818, LOC104232785, LOC104242805, LOC104221941, LOC104242017, LOC104210809, LOC104221791, LOC104210162, LOC104213885, LOC104223741, LOC104217108, LOC104225096, LOC104216326, LOC104237988, LOC104219099, LOC104221114,
LOC104220081, LOC104248131, LOC104212667, LOC104224933, LOC104228534, LOC104226935, LOC104246719, psbC, LOC104224385, LOC104241390, LOC104215779, LOC104247145, LOC104221852, LOC104228177, LOC104238541, LOC104232330, LOC104213378, LOC104239647, LOC104221523, LOC104235161, LOC104230910, LOC104239529, LOC104240482, LOC104218454, LOC104233390,
LOC104236182, LOC104243780, LOC104234606, LOC104214666, LOC104219355, LOC104213532, LOC104237956, LOC104224204, LOC104216775, LOC104211027, LOC104226777, LOC104218334, LOC104241377, LOC104223985, LOC104210810, LOC104219733, LOC104235862, LOC104228850, LOC104241218, LOC104228438, LOC104219378, LOC104233545, LOC104250142, LOC104243785, LOC104249209,
LOC104234390, LOC104216997, LOC104228404, LOC104243340, LOC104224205, LOC104244707, LOC104217059, LOC104217938, LOC104239175, LOC104221032, LOC104233303, LOC104239083, LOC104222684, LOC104226016, LOC104224251, LOC104225855, LOC104229637, LOC104228115, LOC104241386, LOC104243388, LOC104242303, LOC104216913, LOC104217618, LOC104237942, LOC104247425,
LOC104221909, LOC104232041, LOC104228523, LOC104212557, LOC104240462, LOC104245621, LOC104222474, LOC104221262, LOC104213950, LOC104223336, LOC104222461, LOC104214175, LOC104212125, LOC104210472, LOC104218029, LOC104245506, LOC104228193, LOC104216093, LOC104244900, LOC104219022, LOC104238441, LOC104236530, LOC104220008, LOC104226245, LOC104228211,
LOC104242114, LOC104223458, LOC104221059, LOC104234255, LOC104240832, LOC104211452, LOC104214424, LOC104216541, LOC104230430, LOC104223073, LOC104241355, LOC104242894, LOC104247121, LOC104249031, LOC104227776, LOC104210218, LOC104222525, LOC104226437, LOC104239728, LOC104249510, LOC104227511, LOC104247053, LOC104225801, LOC104215482, LOC104239213,
LOC104249529, LOC104217308, LOC104219777, LOC104228635, LOC104216271, LOC104225776, LOC104219380, LOC104222164, LOC104224558, LOC104249834, LOC104210309, LOC104232707, LOC104245193, LOC104212358, LOC104232713, LOC104238977, LOC104239348, LOC104237622, LOC104222022, LOC104241827, LOC104224802, LOC104229092, LOC104244837, LOC104227517, LOC104218108,
LOC104222851, LOC104225143, LOC104249789, LOC104228072, LOC104246530, LOC104239507, LOC104236859, LOC104238731, LOC104241810, LOC104236831, LOC104241023, LOC104220650, LOC104249531, LOC104221178, LOC104212597, LOC104241266, LOC104238848, LOC104245790, LOC104235905, LOC104228946, LOC104247124, LOC104240146, LOC104227193, LOC104244216, LOC104230947,
LOC104227991, LOC104238808, LOC104215636, LOC104215253, LOC104239807, LOC104248746, LOC104243787, LOC104224738, LOC104236808, LOC104238782, LOC104249344, LOC104229670, LOC104242631, LOC104243941, LOC104233579, LOC104220197, LOC104231053, LOC104213823, LOC104228555, LOC104228995, LOC104247748, LOC104229181, LOC104230055, LOC104225783, LOC104226067,
LOC104231291, LOC104244400, LOC104240698, LOC104246034, LOC104245205, LOC104211901, LOC104230603, LOC104249234, LOC104222907, LOC104245687, LOC104245400, LOC104245060, LOC104225981, LOC104211191, LOC104234665, LOC104235736, LOC104230683, LOC104218416, LOC104245644, LOC104234062, LOC104225068, LOC104243353, LOC104230129, LOC104242381, LOC104218397,
LOC104214206, LOC104223115, LOC104249504, LOC104216125, LOC104220855, LOC104213230, LOC104243998, LOC104230083, LOC104240685, LOC104240704, LOC104237747, LOC104222174, LOC104223210, LOC104243929, LOC104247308, LOC104213697, LOC104232034, LOC104212313, LOC104217879, LOC104239777, LOC104226572, LOC104247187, LOC104247260, LOC104216354, LOC104220516,
LOC104247889, LOC104247783, LOC104225218, LOC104224528, LOC104237240, LOC104243300, LOC104229665, LOC104248278, LOC104229325, LOC104231339, LOC104247197, LOC104224789, LOC104238899, LOC104214920, LOC104214738, LOC104215778, LOC104216433, TRNAS-UGA, LOC104236295, LOC104238041, LOC104246365, LOC104238420, LOC104222328, LOC104216998, LOC104213606,
LOC104223455, LOC104224984, LOC104228492, LOC104221200, LOC104214508, LOC104244830, LOC104248838, LOC104238164, LOC104211748, LOC104243746, LOC104246813, LOC104216575, LOC104212964, LOC104232118, LOC104228752, LOC104213586, LOC104248294, LOC104213136, LOC104244506, LOC104249857, LOC104228611, LOC104243669, LOC104226597, LOC104224181, LOC104228015,
LOC104215984, LOC104219674, LOC104228575, LOC104242434, LOC104211566, LOC104221721, LOC104216098, LOC104234723, LOC104234320, LOC104228927, LOC104223851, LOC104238309, LOC104219502, LOC104235068, LOC104213050, LOC104227610, LOC104221605, LOC104233082, LOC104227859, TRNAV-AAC, LOC104226519, LOC104234898, LOC104243745, LOC104232271, LOC104215394,
LOC104242970, LOC104224934, LOC104239431, LOC104241040, LOC104216626, LOC104210673, LOC104230907, LOC104222607, LOC104238094, LOC104244033, LOC104248381, LOC104230363, LOC104216764, LOC104214148, LOC104228255, LOC104247372, LOC104212721, ndhI, LOC104228250, LOC104244482, LOC104237232, LOC104235871, LOC104210714, LOC104212292, LOC104241272,
LOC104224164, LOC104237004, LOC104212456, LOC104231075, LOC104211385, LOC104245368, LOC104213163, LOC104228084, LOC104229907, LOC104231166, LOC104245460, LOC104210618, LOC104215504, LOC104239543, LOC104222853, LOC104223640, LOC104239941, LOC104245026, LOC104244109, LOC104242743, LOC104223499, LOC104239799, LOC104218026, LOC104220632, LOC104216778,
TRNAG-UCC, LOC104229417, LOC104249498, LOC104241013, LOC104236131, LOC104246481, LOC104217144, LOC104243527, LOC104223149, LOC104227670, LOC104223334, LOC104228036, LOC104242658, LOC104235227, LOC104227874, LOC104226695, LOC104214366, LOC104214301, LOC104227855, LOC104241530, LOC104217289, LOC104231830, LOC104230361, LOC104239418, LOC104237632,
LOC104242547, LOC104222717, LOC104238795, LOC104235033, LOC104218515, LOC104220848, LOC104228379, LOC104217821, LOC104248998, LOC104241022, LOC104232492, LOC104244645, LOC104241078, LOC104215341, LOC104227522, LOC104235288, LOC104231413, LOC104214707, LOC104233745, LOC104211050, LOC104220760, LOC104246514, LOC104217555, LOC104249354, LOC104242301,
LOC104211786, LOC104231674, LOC104244036, LOC104226439, LOC104245737, LOC104241503, LOC104239587, TRNAS-GCU, LOC104211582, LOC104244339, LOC104236422, LOC104237078, LOC104233209, LOC104215148, LOC104227789, LOC104232503, LOC104234199, LOC104248765, LOC104242551, LOC104226888, LOC104249340, LOC104236906, LOC104227609, LOC104222841, LOC104240476,
LOC104230482, LOC104237487, LOC104233349, LOC104247902, LOC104222217, LOC104246949, LOC104227840, LOC104242015, LOC104246381, LOC104229056, LOC104219740, LOC104230503, LOC104246830, LOC104229303, LOC104239506, LOC104237492, LOC104219007, LOC104248522, LOC104233159, LOC104233703, LOC104233101, LOC104221336, LOC104214341, LOC104210883, LOC104228411,
LOC104218743, LOC104243321, LOC104240106, LOC104218254, LOC104240380, LOC104217782, LOC104250011, LOC104242268, TRNAN-GUU, LOC104243682, LOC104234395, LOC104238901, LOC104235674, LOC104219977, LOC104234882, LOC104228582, LOC104227261, LOC104249790, LOC104218023, LOC104211615, LOC104225899, LOC104247613, LOC104225949, LOC104227527, LOC104227179,
LOC104242412, LOC104225714, LOC104225303, LOC104226475, LOC104248122, TRNAE-UUC, LOC104230066, LOC104235869, LOC104250192, LOC104245970, LOC104249922, LOC104238024, LOC104247076, LOC104210757, LOC104219376, LOC104230022, LOC104214205, LOC104226671, LOC104220986, LOC104232896, LOC104222403, LOC104244390, LOC104215395, LOC104221481, LOC104223882,
LOC104236507, LOC104243689, LOC104228083, LOC104215123, LOC104249588, LOC104244161, LOC104215848, LOC104227993, LOC104250063, LOC104237721, LOC104224605, LOC104216650, LOC104230486, LOC104236593, LOC104238911, LOC104228460, LOC104240053, LOC104247249, LOC104211532, LOC104224762, LOC104231576, LOC104216171, LOC104213605, LOC104229923, LOC104249413,
LOC104235614, LOC104212824, LOC104244551, LOC104218989, LOC104239104, LOC104218249, LOC104232260, LOC104239398, LOC104231402, LOC104217022, LOC104221308, LOC104211513, LOC104236736, LOC104223614, LOC104249411, LOC104239491, LOC104238537, LOC104250090, LOC104248330, LOC104228324, LOC104243444, LOC104241841, LOC104215062, LOC104234815, LOC104222294,
LOC104224975, LOC104233249, LOC104212916, LOC104233080, LOC104222513, LOC104227153, LOC104220245, LOC104232052, LOC104232723, LOC104234642, LOC104247961, LOC104216457, LOC104211247, LOC104221468, LOC104235344, LOC104247157, LOC104229749, LOC104240244, LOC104213871, LOC104245122, LOC104229614, LOC104222691, LOC104212565, LOC104237042, LOC104225382,
LOC104226099, LOC104233408, LOC104219757, LOC104218898, LOC104242238, LOC104242528, LOC104214522, LOC104248983, LOC104229032, LOC104237216, LOC104212660, LOC104243420, LOC104218737, LOC104219738, LOC104222902, LOC104248836, LOC104245215, LOC104229007, LOC104213635, LOC104211763, LOC104220400, LOC104246675, LOC104214985, LOC104248176, LOC104227970,
LOC104236238, LOC104217438, LOC104216138, LOC104233316, LOC104232083, LOC104223923, LOC104216484, LOC104222004, LOC104229944, LOC104226125, LOC104221142, LOC104249029, LOC104213548, LOC104218696, LOC104210458, LOC104210406, LOC104227775, TRNAD-GUC, LOC104239682, LOC104243915, LOC104217609, LOC104234487, LOC104242446, LOC104231444, LOC104236938,
LOC104220347, LOC104225621, LOC104232714, LOC104212320, LOC104246453, LOC104245692, LOC104247899, LOC104221133, LOC104228710, LOC104211899, LOC104237086, LOC104211872, LOC104245772, LOC104241097, LOC104247518, LOC104229888, LOC104250152, LOC104231230, LOC104227245, LOC104213884, LOC104213537, LOC104225155, LOC104211575, LOC104230775, LOC104225292,
LOC104236258, LOC104213201, LOC104215265, LOC104215913, LOC104231043, LOC104229130, LOC104226556, LOC104237947, LOC104236317, LOC104225580, LOC104222817, LOC104224126, LOC104217867, LOC104217234, LOC104224581, LOC104245594, LOC104225479, LOC104235550, LOC104225775, LOC104240977, LOC104240744, LOC104241385, LOC104218628, LOC104228525, LOC104214902,
LOC104228855, LOC104242323, LOC104249964, LOC104244158, LOC104245442, LOC104228594, LOC104240449, LOC104249223, LOC104229358, LOC104236397, LOC104240389, LOC104211468, LOC104240305, LOC104221624, LOC104242905, LOC104212591, LOC104210339, LOC104215220, LOC104228414, LOC104223006, LOC104246337, LOC104216339, LOC104214350, LOC104241457, LOC104242986,
LOC104249412, LOC104241391

Regulon: LOC104250005 targets
